Organism: Halohasta litchfieldiae tADL, genome GCF_002788215.1 (Euryarchaeota); 3 of 6 orthologous groups of one pathway present.

- PpsA, Phosphoenolpyruvate synthase/pyruvate phosphate dikinase (COG0574; EC 2.7.9.1;EC 2.7.9.2): HALTADL_RS03415 (WP_089672866.1, 775 aa), HALTADL_RS04965 (WP_089673339.1, 791 aa), HALTADL_RS05970 (WP_089673425.1, 754 aa)
- Fbp, Fructose-1,6-bisphosphatase (COG0158; EC 3.1.3.11): HALTADL_RS04930 (WP_089673332.1, 292 aa), HALTADL_RS15835 (WP_089671353.1, 291 aa), HALTADL_RS16090 (WP_089671306.1, 294 aa)
- SuhB, Archaeal fructose-1,6-bisphosphatase (COG0483; EC 3.1.3.11): HALTADL_RS04300 (WP_089671694.1, 263 aa), HALTADL_RS15675 (WP_089671382.1, 269 aa)
Not found in this genome: PckA (COG1866), PckG (COG1274), FbpC (COG3855)

Pathway or system: Gluconeogenesis.
